Organism: Gallus gallus

Inferred computationally, by protein orthology, from the curated human pathway; names of forms and residue numbers follow that pathway's proteins.

Steps in order:

Reaction 1: Binding of SNAPc, Oct-1, and Staf to Type 3 Promoter
Equation: ZNF143 + SNAPc + DNA with RNA Polymerase III Type 3 Closed Promoter + POU2F1 → SNAPc:Oct-1:Staf:Type 3 Promoter Complex
Takes place in: nucleoplasm
Where:
  SNAPc = complex of SNAPC1, Ghost homologue of SNAPC2, SNAPC4, SNAPC3, SNAPC5 (RCJMB04_31k8)
  SNAPc:Oct-1:Staf:Type 3 Promoter Complex = complex of ZNF143, SNAPc, DNA with RNA Polymerase III Type 3 Closed Promoter, POU2F1
PMID: 10421633, 9418884, 9003788, 7891697, 11463379, 11056176, 11856838, 9234698
Next: step 2

Reaction 2: Binding of TFIIIB to SNAPc:Oct-1:Staf:Type 3 Promoter Complex
Equation: TFIIIB-Type 3 Promoter Selective Complex + SNAPc:Oct-1:Staf:Type 3 Promoter Complex → TFIIIB:SNAPc:Oct-1:Staf:Type 3 Promoter Complex
Takes place in: nucleoplasm
Where:
  TFIIIB-Type 3 Promoter Selective Complex = complex of TBP, BDP1, BRF2
  TFIIIB:SNAPc:Oct-1:Staf:Type 3 Promoter Complex = complex of TFIIIB-Type 3 Promoter Selective Complex, SNAPc:Oct-1:Staf:Type 3 Promoter Complex
PMID: 8339931, 1868835, 1535687

Members (9): BDP1, BRF2, POU2F1, RCJMB04_31k8, SNAPC1, SNAPC3, SNAPC4, TBP, ZNF143

Name of the pathway: RNA Polymerase III Transcription Initiation From Type 3 Promoter
Reactome R-GGA-76071

Parent pathway: RNA Polymerase III Transcription Initiation

PMID: 2853685, 8979085, 8339931, 2905684, 8336708, 1868835, 1535687, 9776743, 9705341